Organism: Setaria italica
Source: MapMan bin assignment (PLAZA 5.0)

Genes assigned to this bin (3):
- Seita.1G215200
- Seita.7G135700
- Seita.J029400

MapMan bin: Phytohormone action > auxin > conjugation and degradation > indole-3-acetic acid dioxygenase
Identifier: 11.2.3.4
Parent bin: Phytohormone action > auxin > conjugation and degradation
